MapMan bin: Protein homeostasis > ubiquitin-proteasome system > N-degron pathways
Species: Panicum hallii
Database: MapMan bin assignment (PLAZA 5.0)
Identifier: 19.2.1
Parent bin: Protein homeostasis > ubiquitin-proteasome system
Child terms with annotated genes: Protein homeostasis > ubiquitin-proteasome system > N-degron pathways > Ac/N-degron pathway (4); Protein homeostasis > ubiquitin-proteasome system > N-degron pathways > Arg/N-degron pathway (17); Protein homeostasis > ubiquitin-proteasome system > N-degron pathways > Pro/N-degron pathway (13)

Protein homeostasis > ubiquitin-proteasome system > N-degron pathways > Ac/N-degron pathway (4):
Pahal.6G000200, Pahal.9G490900, Pahal.4G295600, Pahal.4G072600

Protein homeostasis > ubiquitin-proteasome system > N-degron pathways > Arg/N-degron pathway (17):
Pahal.5G265200, Pahal.7G330500, Pahal.3G298400, Pahal.2G226700, Pahal.6G242400, Pahal.5G502600, Pahal.9G147500, Pahal.4G081400, Pahal.6G242100, Pahal.2G298800, Pahal.3G258600, Pahal.5G152100, Pahal.9G146000, Pahal.1G311300, Pahal.3G154900, Pahal.3G503500, Pahal.5G473500

Protein homeostasis > ubiquitin-proteasome system > N-degron pathways > Pro/N-degron pathway (13):
- Pahal.1G267200
- Pahal.3G130000
- Pahal.3G496200
- Pahal.4G098600
- Pahal.5G471000
- Pahal.5G495350
- Pahal.6G023100
- Pahal.8G242800
- Pahal.9G202900
- Pahal.9G233700
- Pahal.9G540600
- Pahal.9G604500
- Pahal.J043100
